# Ptpro
Organism: Mus musculus (translated from human by orthology)
Evidence: text mining, prediction, high-throughput screens or automatic expansion of pathway diagrams; not curated as such by hand
Identifier: E9Q612
Protein name: Receptor-type tyrosine-protein phosphatase O

Text-mined or predicted regulation:
- Bcl6 (B-cell lymphoma 6 protein homolog) represses transcription of Ptpro [ExTRI, GEREDB; PMID 19855081]
- Esr2 (Estrogen receptor beta) induces transcription of Ptpro [ExTRI, GEREDB, ReMap, DoRothEA confidence D; PMID 19095770]
- Transcription factors without a cited paper, each regulates transcription of Ptpro: Cdx2, Mef2a, Nr1h2, Pcgf2, Prdm1, Prox1, Sox9, Tcf4 [ReMap, DoRothEA confidence D]; Cebpa, Ctcf, Foxa1, Gata2, Hnf4a, Runx1, Sox2, Stat1, Tal1, Tp53 [PAZAR, DoRothEA confidence D]